L-threonine biosynthesis in Natronococcus jeotgali DSM 18795

Class: Amino-acid biosynthesis. Proteins placed by automatic annotation (unreviewed entries).

Sub-pathway: L-threonine from L-aspartate
Step 1 of 5: aspartate kinase (EC 2.7.2.4). Genes: C492_05505 (L9XRC4)
  L-aspartate + ATP = 4-phospho-L-aspartate + ADP [RHEA:23776]
Step 4 of 5: homoserine kinase (EC 2.7.1.39). Genes: thrB (C492_02272, L9XWY1)
  L-homoserine + ATP = O-phospho-L-homoserine + ADP + H(+) [RHEA:13985]
Step 5 of 5: threonine synthase (EC 4.2.3.1). Genes: C492_06242 (L9XU11)
  O-phospho-L-homoserine + H2O = L-threonine + phosphate [RHEA:10840]

Not placed at a step:
Other members. Genes: C492_02637 (L9XWP2)
